Pathway: Pentose and glucuronate interconversions - Streptomyces carpaticus SCPM-O-B-9993
KEGG pathway scaf00040
Organism: Streptomyces carpaticus SCPM-O-B-9993 (Prokaryotes > Bacteria > Actinomycetota > Kitasatosporales)
Projected from a reference pathway through KEGG orthologs, so not all of it need apply to this organism.
Only part of this genome's gene assignments is listed here.
Class: Metabolism > Carbohydrate metabolism

## Reactions
* L-Xylulose <=> L-Lyxose (R01906, EC 5.3.1.-). Catalysed by L-rhamnose isomerase / sugar isomerase: rhaI (N0X72_01135).
* D-Xylose <=> D-Xylulose (R01432, EC 5.3.1.5). Catalysed by xylose isomerase: xylA (N0X72_01400).
